L-threonine degradation via oxydo-reductase pathway in Pelagimonas phthalicica

Class: Amino-acid degradation. Proteins placed by automatic annotation (unreviewed entries).

Sub-pathway: glycine from L-threonine
Step 2 of 2: glycine C-acetyltransferase (EC 2.3.1.29). Genes: kbl (TRP8649_03487, A0A238JGM9)
  glycine + acetyl-CoA = (2S)-2-amino-3-oxobutanoate + CoA [RHEA:20736]
